A KEGG organism pathway
Organism: Acidaminobacterium chupaoyuni (Prokaryotes > Bacteria > Clostridia > Acidaminobacterium)
Projected from a reference pathway through KEGG orthologs, so not all of it need apply to this organism.
Only part of this genome's gene assignments is listed here.

Reactions
* Cobalt-sirohydrochlorin => Cobalt-factor III. Cobalt-sirohydrochlorin + S-Adenosyl-L-methionine <=> Cobalt-factor III + S-Adenosyl-L-homocysteine (R05808, EC 2.1.1.151). Catalysed by precorrin-2/cobalt-factor-2 C20-methyltransferase: cobI (ACJA3I_05715).
* Cobalt-precorrin 5B => Cobalt-precorrin 6. Cobalt-precorrin 5B + S-Adenosyl-L-methionine <=> Cobalt-precorrin 6 + S-Adenosyl-L-homocysteine (R07773, EC 2.1.1.195). Catalysed by cobalt-precorrin-5B (C1)-methyltransferase: cbiD (ACJA3I_05710).
* Precorrin 2 => Precorrin 3A. S-Adenosyl-L-methionine + Precorrin 2 <=> S-Adenosyl-L-homocysteine + Precorrin 3A + H+ (R03948, EC 2.1.1.130). Catalysed by precorrin-2/cobalt-factor-2 C20-methyltransferase: cobI.

Name of this pathway: Porphyrin metabolism - Acidaminobacterium chupaoyuni
KEGG pathway achy00860
Class: Metabolism > Metabolism of cofactors and vitamins

Porphyrins are a group of chemical compounds with the backbone ring structure consisting of four linked pyrrole units. Metal complexes of porphyrins, as well as those of corrinoids with the one-carbon shorter ring structure, play important biological roles. They include iron-containing heme, magnesium-containing chlorophyll, nickel-containing coenzyme F430 and cobalt-containing cobamide (such as vitamin B12 coenzyme) as shown in this map.
